GSMUA_Achr11G01790_001 targets (part 2 of 2)
Musa acuminata, PlantRegMap

Method: promoter scan with the factor's binding motif, no further support

Genes with the motif in their promoter, continued:
GSMUA_Achr5G02660_001, GSMUA_Achr5G02880_001, GSMUA_Achr5G02890_001, GSMUA_Achr5G02900_001, GSMUA_Achr5G03080_001, GSMUA_Achr5G03450_001, GSMUA_Achr5G03470_001, GSMUA_Achr5G03630_001, GSMUA_Achr5G03700_001, GSMUA_Achr5G04100_001, GSMUA_Achr5G04190_001, GSMUA_Achr5G04740_001, GSMUA_Achr5G05160_001, GSMUA_Achr5G05190_001, GSMUA_Achr5G05240_001, GSMUA_Achr5G05850_001, GSMUA_Achr5G05950_001, GSMUA_Achr5G06430_001, GSMUA_Achr5G06440_001, GSMUA_Achr5G06510_001, GSMUA_Achr5G06890_001, GSMUA_Achr5G06960_001, GSMUA_Achr5G07090_001, GSMUA_Achr5G07390_001, GSMUA_Achr5G07580_001,
GSMUA_Achr5G07610_001, GSMUA_Achr5G07660_001, GSMUA_Achr5G08440_001, GSMUA_Achr5G08540_001, GSMUA_Achr5G08670_001, GSMUA_Achr5G08710_001, GSMUA_Achr5G08780_001, GSMUA_Achr5G08910_001, GSMUA_Achr5G08980_001, GSMUA_Achr5G08990_001, GSMUA_Achr5G09160_001, GSMUA_Achr5G09330_001, GSMUA_Achr5G09610_001, GSMUA_Achr5G10030_001, GSMUA_Achr5G10480_001, GSMUA_Achr5G10550_001, GSMUA_Achr5G11110_001, GSMUA_Achr5G11490_001, GSMUA_Achr5G11500_001, GSMUA_Achr5G11570_001, GSMUA_Achr5G11720_001, GSMUA_Achr5G12100_001, GSMUA_Achr5G12460_001, GSMUA_Achr5G12470_001, GSMUA_Achr5G12640_001,
GSMUA_Achr5G12650_001, GSMUA_Achr5G12830_001, GSMUA_Achr5G13610_001, GSMUA_Achr5G13620_001, GSMUA_Achr5G14050_001, GSMUA_Achr5G14060_001, GSMUA_Achr5G14250_001, GSMUA_Achr5G14370_001, GSMUA_Achr5G14450_001, GSMUA_Achr5G14960_001, GSMUA_Achr5G15000_001, GSMUA_Achr5G15050_001, GSMUA_Achr5G15120_001, GSMUA_Achr5G15150_001, GSMUA_Achr5G15160_001, GSMUA_Achr5G15770_001, GSMUA_Achr5G15900_001, GSMUA_Achr5G16150_001, GSMUA_Achr5G16960_001, GSMUA_Achr5G17180_001, GSMUA_Achr5G17360_001, GSMUA_Achr5G17450_001, GSMUA_Achr5G17600_001, GSMUA_Achr5G17750_001, GSMUA_Achr5G17910_001,
GSMUA_Achr5G18760_001, GSMUA_Achr5G18910_001, GSMUA_Achr5G19480_001, GSMUA_Achr5G19640_001, GSMUA_Achr5G19950_001, GSMUA_Achr5G19960_001, GSMUA_Achr5G20710_001, GSMUA_Achr5G20760_001, GSMUA_Achr5G21000_001, GSMUA_Achr5G21510_001, GSMUA_Achr5G21900_001, GSMUA_Achr5G21910_001, GSMUA_Achr5G21950_001, GSMUA_Achr5G22030_001, GSMUA_Achr5G22180_001, GSMUA_Achr5G22320_001, GSMUA_Achr5G22840_001, GSMUA_Achr5G22880_001, GSMUA_Achr5G23060_001, GSMUA_Achr5G23300_001, GSMUA_Achr5G23530_001, GSMUA_Achr5G23800_001, GSMUA_Achr5G23920_001, GSMUA_Achr5G24090_001, GSMUA_Achr5G24310_001,
GSMUA_Achr5G24550_001, GSMUA_Achr5G24620_001, GSMUA_Achr5G24890_001, GSMUA_Achr5G25070_001, GSMUA_Achr5G25330_001, GSMUA_Achr5G25410_001, GSMUA_Achr5G25670_001, GSMUA_Achr5G26100_001, GSMUA_Achr5G26180_001, GSMUA_Achr5G26270_001, GSMUA_Achr5G26280_001, GSMUA_Achr5G26300_001, GSMUA_Achr5G26480_001, GSMUA_Achr5G26900_001, GSMUA_Achr5G27390_001, GSMUA_Achr5G27440_001, GSMUA_Achr5G27570_001, GSMUA_Achr5G27830_001, GSMUA_Achr5G28070_001, GSMUA_Achr5G28280_001, GSMUA_Achr5G28440_001, GSMUA_Achr5G28670_001, GSMUA_Achr5G28700_001, GSMUA_Achr5G28750_001, GSMUA_Achr5G28830_001,
GSMUA_Achr5G28840_001, GSMUA_Achr5G29000_001, GSMUA_Achr5G29010_001, GSMUA_Achr5G29100_001, GSMUA_Achr5G29120_001, GSMUA_Achr5G29130_001, GSMUA_Achr5G29310_001, GSMUA_Achr6G00150_001, GSMUA_Achr6G00170_001, GSMUA_Achr6G00250_001, GSMUA_Achr6G00390_001, GSMUA_Achr6G00880_001, GSMUA_Achr6G00890_001, GSMUA_Achr6G00920_001, GSMUA_Achr6G00970_001, GSMUA_Achr6G01440_001, GSMUA_Achr6G01620_001, GSMUA_Achr6G01760_001, GSMUA_Achr6G01770_001, GSMUA_Achr6G01840_001, GSMUA_Achr6G02004_001, GSMUA_Achr6G02110_001, GSMUA_Achr6G02500_001, GSMUA_Achr6G02870_001, GSMUA_Achr6G03640_001,
GSMUA_Achr6G03670_001, GSMUA_Achr6G03690_001, GSMUA_Achr6G03740_001, GSMUA_Achr6G03940_001, GSMUA_Achr6G03960_001, GSMUA_Achr6G03980_001, GSMUA_Achr6G04320_001, GSMUA_Achr6G05120_001, GSMUA_Achr6G05250_001, GSMUA_Achr6G05260_001, GSMUA_Achr6G05580_001, GSMUA_Achr6G06070_001, GSMUA_Achr6G06240_001, GSMUA_Achr6G06420_001, GSMUA_Achr6G06480_001, GSMUA_Achr6G06482_001, GSMUA_Achr6G06610_001, GSMUA_Achr6G06640_001, GSMUA_Achr6G06700_001, GSMUA_Achr6G06770_001, GSMUA_Achr6G06810_001, GSMUA_Achr6G06910_001, GSMUA_Achr6G06970_001, GSMUA_Achr6G07330_001, GSMUA_Achr6G07600_001,
GSMUA_Achr6G07910_001, GSMUA_Achr6G08050_001, GSMUA_Achr6G08090_001, GSMUA_Achr6G08220_001, GSMUA_Achr6G08290_001, GSMUA_Achr6G09670_001, GSMUA_Achr6G09740_001, GSMUA_Achr6G09960_001, GSMUA_Achr6G10390_001, GSMUA_Achr6G10410_001, GSMUA_Achr6G10570_001, GSMUA_Achr6G10990_001, GSMUA_Achr6G11230_001, GSMUA_Achr6G11840_001, GSMUA_Achr6G12070_001, GSMUA_Achr6G12120_001, GSMUA_Achr6G12420_001, GSMUA_Achr6G12470_001, GSMUA_Achr6G12570_001, GSMUA_Achr6G12600_001, GSMUA_Achr6G12620_001, GSMUA_Achr6G12700_001, GSMUA_Achr6G12830_001, GSMUA_Achr6G12990_001, GSMUA_Achr6G13420_001,
GSMUA_Achr6G13510_001, GSMUA_Achr6G13520_001, GSMUA_Achr6G13730_001, GSMUA_Achr6G13940_001, GSMUA_Achr6G14050_001, GSMUA_Achr6G14340_001, GSMUA_Achr6G14370_001, GSMUA_Achr6G14400_001, GSMUA_Achr6G14740_001, GSMUA_Achr6G14750_001, GSMUA_Achr6G15140_001, GSMUA_Achr6G15180_001, GSMUA_Achr6G15210_001, GSMUA_Achr6G15240_001, GSMUA_Achr6G15380_001, GSMUA_Achr6G15490_001, GSMUA_Achr6G15500_001, GSMUA_Achr6G15720_001, GSMUA_Achr6G15760_001, GSMUA_Achr6G15830_001, GSMUA_Achr6G16270_001, GSMUA_Achr6G17280_001, GSMUA_Achr6G17450_001, GSMUA_Achr6G17880_001, GSMUA_Achr6G18100_001,
GSMUA_Achr6G18420_001, GSMUA_Achr6G18430_001, GSMUA_Achr6G18540_001, GSMUA_Achr6G18620_001, GSMUA_Achr6G18730_001, GSMUA_Achr6G18880_001, GSMUA_Achr6G18920_001, GSMUA_Achr6G18930_001, GSMUA_Achr6G18950_001, GSMUA_Achr6G19000_001, GSMUA_Achr6G19040_001, GSMUA_Achr6G19370_001, GSMUA_Achr6G19550_001, GSMUA_Achr6G19660_001, GSMUA_Achr6G19820_001, GSMUA_Achr6G19830_001, GSMUA_Achr6G19870_001, GSMUA_Achr6G20060_001, GSMUA_Achr6G20170_001, GSMUA_Achr6G20900_001, GSMUA_Achr6G20960_001, GSMUA_Achr6G21110_001, GSMUA_Achr6G21280_001, GSMUA_Achr6G21670_001, GSMUA_Achr6G21790_001,
GSMUA_Achr6G22140_001, GSMUA_Achr6G22240_001, GSMUA_Achr6G22300_001, GSMUA_Achr6G22430_001, GSMUA_Achr6G22620_001, GSMUA_Achr6G22660_001, GSMUA_Achr6G22840_001, GSMUA_Achr6G23010_001, GSMUA_Achr6G23330_001, GSMUA_Achr6G23650_001, GSMUA_Achr6G23710_001, GSMUA_Achr6G23740_001, GSMUA_Achr6G23770_001, GSMUA_Achr6G24170_001, GSMUA_Achr6G24440_001, GSMUA_Achr6G24850_001, GSMUA_Achr6G25010_001, GSMUA_Achr6G25080_001, GSMUA_Achr6G25380_001, GSMUA_Achr6G25530_001, GSMUA_Achr6G25550_001, GSMUA_Achr6G25660_001, GSMUA_Achr6G25730_001, GSMUA_Achr6G25780_001, GSMUA_Achr6G26000_001,
GSMUA_Achr6G26320_001, GSMUA_Achr6G26460_001, GSMUA_Achr6G26960_001, GSMUA_Achr6G27040_001, GSMUA_Achr6G27090_001, GSMUA_Achr6G27290_001, GSMUA_Achr6G27410_001, GSMUA_Achr6G27450_001, GSMUA_Achr6G27700_001, GSMUA_Achr6G27730_001, GSMUA_Achr6G27770_001, GSMUA_Achr6G27800_001, GSMUA_Achr6G27940_001, GSMUA_Achr6G28070_001, GSMUA_Achr6G28140_001, GSMUA_Achr6G28170_001, GSMUA_Achr6G28180_001, GSMUA_Achr6G28210_001, GSMUA_Achr6G28340_001, GSMUA_Achr6G28350_001, GSMUA_Achr6G28470_001, GSMUA_Achr6G28720_001, GSMUA_Achr6G29010_001, GSMUA_Achr6G29020_001, GSMUA_Achr6G29770_001,
GSMUA_Achr6G29850_001, GSMUA_Achr6G30280_001, GSMUA_Achr6G30350_001, GSMUA_Achr6G30470_001, GSMUA_Achr6G30800_001, GSMUA_Achr6G30890_001, GSMUA_Achr6G30940_001, GSMUA_Achr6G30950_001, GSMUA_Achr6G31040_001, GSMUA_Achr6G31110_001, GSMUA_Achr6G31560_001, GSMUA_Achr6G31730_001, GSMUA_Achr6G31970_001, GSMUA_Achr6G31990_001, GSMUA_Achr6G32080_001, GSMUA_Achr6G32280_001, GSMUA_Achr6G32310_001, GSMUA_Achr6G32900_001, GSMUA_Achr6G33120_001, GSMUA_Achr6G33440_001, GSMUA_Achr6G33450_001, GSMUA_Achr6G33850_001, GSMUA_Achr6G33970_001, GSMUA_Achr6G34000_001, GSMUA_Achr6G34220_001,
GSMUA_Achr6G34590_001, GSMUA_Achr6G34810_001, GSMUA_Achr6G34840_001, GSMUA_Achr6G35030_001, GSMUA_Achr6G35190_001, GSMUA_Achr6G35330_001, GSMUA_Achr6G35740_001, GSMUA_Achr6G35750_001, GSMUA_Achr6G35820_001, GSMUA_Achr6G35840_001, GSMUA_Achr6G35930_001, GSMUA_Achr6G35970_001, GSMUA_Achr6G35980_001, GSMUA_Achr6G36150_001, GSMUA_Achr6G36520_001, GSMUA_Achr6G36560_001, GSMUA_Achr7G00160_001, GSMUA_Achr7G00350_001, GSMUA_Achr7G00510_001, GSMUA_Achr7G00770_001, GSMUA_Achr7G00970_001, GSMUA_Achr7G01280_001, GSMUA_Achr7G01460_001, GSMUA_Achr7G01660_001, GSMUA_Achr7G01800_001,
GSMUA_Achr7G02160_001, GSMUA_Achr7G02230_001, GSMUA_Achr7G02310_001, GSMUA_Achr7G02540_001, GSMUA_Achr7G02740_001, GSMUA_Achr7G02790_001, GSMUA_Achr7G03060_001, GSMUA_Achr7G03340_001, GSMUA_Achr7G03640_001, GSMUA_Achr7G03740_001, GSMUA_Achr7G03750_001, GSMUA_Achr7G03820_001, GSMUA_Achr7G04290_001, GSMUA_Achr7G04350_001, GSMUA_Achr7G04540_001, GSMUA_Achr7G04550_001, GSMUA_Achr7G04620_001, GSMUA_Achr7G04720_001, GSMUA_Achr7G05270_001, GSMUA_Achr7G05460_001, GSMUA_Achr7G05600_001, GSMUA_Achr7G05630_001, GSMUA_Achr7G06680_001, GSMUA_Achr7G06690_001, GSMUA_Achr7G07010_001,
GSMUA_Achr7G07020_001, GSMUA_Achr7G07100_001, GSMUA_Achr7G07420_001, GSMUA_Achr7G07440_001, GSMUA_Achr7G08070_001, GSMUA_Achr7G08310_001, GSMUA_Achr7G08420_001, GSMUA_Achr7G08560_001, GSMUA_Achr7G08800_001, GSMUA_Achr7G08810_001, GSMUA_Achr7G08950_001, GSMUA_Achr7G08980_001, GSMUA_Achr7G09040_001, GSMUA_Achr7G09100_001, GSMUA_Achr7G09310_001, GSMUA_Achr7G09350_001, GSMUA_Achr7G09620_001, GSMUA_Achr7G10040_001, GSMUA_Achr7G10260_001, GSMUA_Achr7G10350_001, GSMUA_Achr7G10360_001, GSMUA_Achr7G10370_001, GSMUA_Achr7G10430_001, GSMUA_Achr7G10590_001, GSMUA_Achr7G10620_001,
GSMUA_Achr7G11170_001, GSMUA_Achr7G11400_001, GSMUA_Achr7G11700_001, GSMUA_Achr7G11740_001, GSMUA_Achr7G12000_001, GSMUA_Achr7G12290_001, GSMUA_Achr7G12440_001, GSMUA_Achr7G12560_001, GSMUA_Achr7G12730_001, GSMUA_Achr7G12780_001, GSMUA_Achr7G12840_001, GSMUA_Achr7G12970_001, GSMUA_Achr7G13120_001, GSMUA_Achr7G13130_001, GSMUA_Achr7G13790_001, GSMUA_Achr7G14230_001, GSMUA_Achr7G14800_001, GSMUA_Achr7G14940_001, GSMUA_Achr7G15120_001, GSMUA_Achr7G15212_001, GSMUA_Achr7G15220_001, GSMUA_Achr7G15350_001, GSMUA_Achr7G15410_001, GSMUA_Achr7G15490_001, GSMUA_Achr7G15600_001,
GSMUA_Achr7G15800_001, GSMUA_Achr7G15810_001, GSMUA_Achr7G16000_001, GSMUA_Achr7G16200_001, GSMUA_Achr7G16210_001, GSMUA_Achr7G16220_001, GSMUA_Achr7G16250_001, GSMUA_Achr7G16340_001, GSMUA_Achr7G16560_001, GSMUA_Achr7G16790_001, GSMUA_Achr7G16900_001, GSMUA_Achr7G17080_001, GSMUA_Achr7G17180_001, GSMUA_Achr7G17460_001, GSMUA_Achr7G17560_001, GSMUA_Achr7G17880_001, GSMUA_Achr7G18130_001, GSMUA_Achr7G18470_001, GSMUA_Achr7G18560_001, GSMUA_Achr7G18640_001, GSMUA_Achr7G18960_001, GSMUA_Achr7G19090_001, GSMUA_Achr7G19320_001, GSMUA_Achr7G20060_001, GSMUA_Achr7G20140_001,
GSMUA_Achr7G20450_001, GSMUA_Achr7G20460_001, GSMUA_Achr7G20530_001, GSMUA_Achr7G20610_001, GSMUA_Achr7G20840_001, GSMUA_Achr7G21000_001, GSMUA_Achr7G21620_001, GSMUA_Achr7G21890_001, GSMUA_Achr7G22060_001, GSMUA_Achr7G22100_001, GSMUA_Achr7G22160_001, GSMUA_Achr7G22260_001, GSMUA_Achr7G22280_001, GSMUA_Achr7G22330_001, GSMUA_Achr7G22460_001, GSMUA_Achr7G22620_001, GSMUA_Achr7G22710_001, GSMUA_Achr7G22980_001, GSMUA_Achr7G23020_001, GSMUA_Achr7G23030_001, GSMUA_Achr7G23070_001, GSMUA_Achr7G23090_001, GSMUA_Achr7G23460_001, GSMUA_Achr7G23750_001, GSMUA_Achr7G23870_001,
GSMUA_Achr7G24140_001, GSMUA_Achr7G24300_001, GSMUA_Achr7G24370_001, GSMUA_Achr7G24380_001, GSMUA_Achr7G24390_001, GSMUA_Achr7G24470_001, GSMUA_Achr7G24510_001, GSMUA_Achr7G24520_001, GSMUA_Achr7G24640_001, GSMUA_Achr7G24720_001, GSMUA_Achr7G24750_001, GSMUA_Achr7G24920_001, GSMUA_Achr7G24960_001, GSMUA_Achr7G25560_001, GSMUA_Achr7G25660_001, GSMUA_Achr7G25950_001, GSMUA_Achr7G25970_001, GSMUA_Achr7G26140_001, GSMUA_Achr7G26180_001, GSMUA_Achr7G26190_001, GSMUA_Achr7G26620_001, GSMUA_Achr7G26760_001, GSMUA_Achr7G26870_001, GSMUA_Achr7G27020_001, GSMUA_Achr7G27080_001,
GSMUA_Achr8G00050_001, GSMUA_Achr8G00150_001, GSMUA_Achr8G00262_001, GSMUA_Achr8G00970_001, GSMUA_Achr8G01230_001, GSMUA_Achr8G01370_001, GSMUA_Achr8G01520_001, GSMUA_Achr8G01550_001, GSMUA_Achr8G01930_001, GSMUA_Achr8G02150_001, GSMUA_Achr8G02200_001, GSMUA_Achr8G02240_001, GSMUA_Achr8G02420_001, GSMUA_Achr8G02620_001, GSMUA_Achr8G02640_001, GSMUA_Achr8G02740_001, GSMUA_Achr8G03370_001, GSMUA_Achr8G03410_001, GSMUA_Achr8G03420_001, GSMUA_Achr8G03450_001, GSMUA_Achr8G03470_001, GSMUA_Achr8G03480_001, GSMUA_Achr8G03560_001, GSMUA_Achr8G03740_001, GSMUA_Achr8G04330_001,
GSMUA_Achr8G04672_001, GSMUA_Achr8G04680_001, GSMUA_Achr8G04780_001, GSMUA_Achr8G04830_001, GSMUA_Achr8G05090_001, GSMUA_Achr8G05180_001, GSMUA_Achr8G05450_001, GSMUA_Achr8G05550_001, GSMUA_Achr8G05820_001, GSMUA_Achr8G05910_001, GSMUA_Achr8G06070_001, GSMUA_Achr8G06080_001, GSMUA_Achr8G06880_001, GSMUA_Achr8G06950_001, GSMUA_Achr8G07160_001, GSMUA_Achr8G07330_001, GSMUA_Achr8G07340_001, GSMUA_Achr8G07470_001, GSMUA_Achr8G07600_001, GSMUA_Achr8G07870_001, GSMUA_Achr8G08140_001, GSMUA_Achr8G08530_001, GSMUA_Achr8G09140_001, GSMUA_Achr8G09320_001, GSMUA_Achr8G09550_001,
GSMUA_Achr8G09580_001, GSMUA_Achr8G09680_001, GSMUA_Achr8G10390_001, GSMUA_Achr8G10540_001, GSMUA_Achr8G10910_001, GSMUA_Achr8G10930_001, GSMUA_Achr8G10940_001, GSMUA_Achr8G11380_001, GSMUA_Achr8G11530_001, GSMUA_Achr8G11730_001, GSMUA_Achr8G11770_001, GSMUA_Achr8G11780_001, GSMUA_Achr8G11850_001, GSMUA_Achr8G12370_001, GSMUA_Achr8G12520_001, GSMUA_Achr8G12570_001, GSMUA_Achr8G12990_001, GSMUA_Achr8G13060_001, GSMUA_Achr8G13240_001, GSMUA_Achr8G13250_001, GSMUA_Achr8G13290_001, GSMUA_Achr8G13580_001, GSMUA_Achr8G13650_001, GSMUA_Achr8G13990_001, GSMUA_Achr8G14000_001,
GSMUA_Achr8G14110_001, GSMUA_Achr8G14250_001, GSMUA_Achr8G14340_001, GSMUA_Achr8G15010_001, GSMUA_Achr8G15080_001, GSMUA_Achr8G15310_001, GSMUA_Achr8G15410_001, GSMUA_Achr8G15610_001, GSMUA_Achr8G15840_001, GSMUA_Achr8G16270_001, GSMUA_Achr8G16360_001, GSMUA_Achr8G16410_001, GSMUA_Achr8G16600_001, GSMUA_Achr8G16740_001, GSMUA_Achr8G17450_001, GSMUA_Achr8G18170_001, GSMUA_Achr8G18480_001, GSMUA_Achr8G18500_001, GSMUA_Achr8G18550_001, GSMUA_Achr8G19540_001, GSMUA_Achr8G19640_001, GSMUA_Achr8G19790_001, GSMUA_Achr8G19880_001, GSMUA_Achr8G19920_001, GSMUA_Achr8G19940_001,
GSMUA_Achr8G20130_001, GSMUA_Achr8G20150_001, GSMUA_Achr8G20340_001, GSMUA_Achr8G20450_001, GSMUA_Achr8G20610_001, GSMUA_Achr8G21050_001, GSMUA_Achr8G21210_001, GSMUA_Achr8G21250_001, GSMUA_Achr8G21330_001, GSMUA_Achr8G21480_001, GSMUA_Achr8G21670_001, GSMUA_Achr8G21760_001, GSMUA_Achr8G21890_001, GSMUA_Achr8G21920_001, GSMUA_Achr8G21930_001, GSMUA_Achr8G21990_001, GSMUA_Achr8G22020_001, GSMUA_Achr8G22390_001, GSMUA_Achr8G22510_001, GSMUA_Achr8G22560_001, GSMUA_Achr8G22780_001, GSMUA_Achr8G23000_001, GSMUA_Achr8G23370_001, GSMUA_Achr8G23460_001, GSMUA_Achr8G23470_001,
GSMUA_Achr8G23800_001, GSMUA_Achr8G24410_001, GSMUA_Achr8G24470_001, GSMUA_Achr8G24690_001, GSMUA_Achr8G24960_001, GSMUA_Achr8G25120_001, GSMUA_Achr8G25160_001, GSMUA_Achr8G25290_001, GSMUA_Achr8G25310_001, GSMUA_Achr8G25640_001, GSMUA_Achr8G25750_001, GSMUA_Achr8G25830_001, GSMUA_Achr8G25840_001, GSMUA_Achr8G25970_001, GSMUA_Achr8G26030_001, GSMUA_Achr8G26040_001, GSMUA_Achr8G26290_001, GSMUA_Achr8G27130_001, GSMUA_Achr8G27510_001, GSMUA_Achr8G27660_001, GSMUA_Achr8G27830_001, GSMUA_Achr8G28110_001, GSMUA_Achr8G28410_001, GSMUA_Achr8G28470_001, GSMUA_Achr8G28990_001,
GSMUA_Achr8G29150_001, GSMUA_Achr8G29160_001, GSMUA_Achr8G29210_001, GSMUA_Achr8G29540_001, GSMUA_Achr8G29550_001, GSMUA_Achr8G30020_001, GSMUA_Achr8G30040_001, GSMUA_Achr8G30690_001, GSMUA_Achr8G30850_001, GSMUA_Achr8G30960_001, GSMUA_Achr8G31140_001, GSMUA_Achr8G31640_001, GSMUA_Achr8G32240_001, GSMUA_Achr8G32350_001, GSMUA_Achr8G32360_001, GSMUA_Achr8G32410_001, GSMUA_Achr8G32500_001, GSMUA_Achr8G32720_001, GSMUA_Achr8G32840_001, GSMUA_Achr8G32940_001, GSMUA_Achr8G33082_001, GSMUA_Achr8G33180_001, GSMUA_Achr8G33590_001, GSMUA_Achr8G33800_001, GSMUA_Achr8G34160_001,
GSMUA_Achr8G34230_001, GSMUA_Achr9G00030_001, GSMUA_Achr9G00490_001, GSMUA_Achr9G00740_001, GSMUA_Achr9G00850_001, GSMUA_Achr9G00950_001, GSMUA_Achr9G01060_001, GSMUA_Achr9G01360_001, GSMUA_Achr9G01630_001, GSMUA_Achr9G01730_001, GSMUA_Achr9G01740_001, GSMUA_Achr9G02110_001, GSMUA_Achr9G02300_001, GSMUA_Achr9G03160_001, GSMUA_Achr9G03300_001, GSMUA_Achr9G03620_001, GSMUA_Achr9G03670_001, GSMUA_Achr9G03680_001, GSMUA_Achr9G03700_001, GSMUA_Achr9G04020_001, GSMUA_Achr9G04030_001, GSMUA_Achr9G04100_001, GSMUA_Achr9G04270_001, GSMUA_Achr9G04460_001, GSMUA_Achr9G04800_001,
GSMUA_Achr9G04860_001, GSMUA_Achr9G04970_001, GSMUA_Achr9G05000_001, GSMUA_Achr9G05020_001, GSMUA_Achr9G05310_001, GSMUA_Achr9G05370_001, GSMUA_Achr9G05610_001, GSMUA_Achr9G05880_001, GSMUA_Achr9G06140_001, GSMUA_Achr9G06580_001, GSMUA_Achr9G07020_001, GSMUA_Achr9G07380_001, GSMUA_Achr9G07430_001, GSMUA_Achr9G07450_001, GSMUA_Achr9G07490_001, GSMUA_Achr9G07690_001, GSMUA_Achr9G08270_001, GSMUA_Achr9G08350_001, GSMUA_Achr9G08410_001, GSMUA_Achr9G08490_001, GSMUA_Achr9G08500_001, GSMUA_Achr9G08580_001, GSMUA_Achr9G08640_001, GSMUA_Achr9G08650_001, GSMUA_Achr9G08990_001,
GSMUA_Achr9G09070_001, GSMUA_Achr9G09180_001, GSMUA_Achr9G09240_001, GSMUA_Achr9G09350_001, GSMUA_Achr9G09550_001, GSMUA_Achr9G10410_001, GSMUA_Achr9G10700_001, GSMUA_Achr9G10860_001, GSMUA_Achr9G10980_001, GSMUA_Achr9G11050_001, GSMUA_Achr9G11070_001, GSMUA_Achr9G11430_001, GSMUA_Achr9G11480_001, GSMUA_Achr9G12180_001, GSMUA_Achr9G12700_001, GSMUA_Achr9G12720_001, GSMUA_Achr9G12740_001, GSMUA_Achr9G13120_001, GSMUA_Achr9G13170_001, GSMUA_Achr9G13370_001, GSMUA_Achr9G13500_001, GSMUA_Achr9G13550_001, GSMUA_Achr9G13710_001, GSMUA_Achr9G13780_001, GSMUA_Achr9G13960_001,
GSMUA_Achr9G14070_001, GSMUA_Achr9G14140_001, GSMUA_Achr9G14540_001, GSMUA_Achr9G14670_001, GSMUA_Achr9G14970_001, GSMUA_Achr9G15060_001, GSMUA_Achr9G15140_001, GSMUA_Achr9G15620_001, GSMUA_Achr9G15800_001, GSMUA_Achr9G16010_001, GSMUA_Achr9G16120_001, GSMUA_Achr9G16150_001, GSMUA_Achr9G16340_001, GSMUA_Achr9G16490_001, GSMUA_Achr9G16580_001, GSMUA_Achr9G17090_001, GSMUA_Achr9G17180_001, GSMUA_Achr9G17620_001, GSMUA_Achr9G17700_001, GSMUA_Achr9G17770_001, GSMUA_Achr9G17880_001, GSMUA_Achr9G18090_001, GSMUA_Achr9G18140_001, GSMUA_Achr9G18300_001, GSMUA_Achr9G18580_001,
GSMUA_Achr9G18930_001, GSMUA_Achr9G19070_001, GSMUA_Achr9G19250_001, GSMUA_Achr9G19520_001, GSMUA_Achr9G19572_001, GSMUA_Achr9G20730_001, GSMUA_Achr9G20760_001, GSMUA_Achr9G21380_001, GSMUA_Achr9G21490_001, GSMUA_Achr9G21620_001, GSMUA_Achr9G21690_001, GSMUA_Achr9G21710_001, GSMUA_Achr9G22310_001, GSMUA_Achr9G22650_001, GSMUA_Achr9G22680_001, GSMUA_Achr9G22790_001, GSMUA_Achr9G22900_001, GSMUA_Achr9G22930_001, GSMUA_Achr9G23300_001, GSMUA_Achr9G23310_001, GSMUA_Achr9G23330_001, GSMUA_Achr9G23550_001, GSMUA_Achr9G23600_001, GSMUA_Achr9G23720_001, GSMUA_Achr9G23910_001,
GSMUA_Achr9G24140_001, GSMUA_Achr9G24270_001, GSMUA_Achr9G24280_001, GSMUA_Achr9G24390_001, GSMUA_Achr9G24680_001, GSMUA_Achr9G24990_001, GSMUA_Achr9G25290_001, GSMUA_Achr9G25480_001, GSMUA_Achr9G25530_001, GSMUA_Achr9G25550_001, GSMUA_Achr9G26030_001, GSMUA_Achr9G26040_001, GSMUA_Achr9G26240_001, GSMUA_Achr9G26360_001, GSMUA_Achr9G26430_001, GSMUA_Achr9G26780_001, GSMUA_Achr9G26840_001, GSMUA_Achr9G27680_001, GSMUA_Achr9G28240_001, GSMUA_Achr9G28350_001, GSMUA_Achr9G28640_001, GSMUA_Achr9G28770_001, GSMUA_Achr9G28980_001, GSMUA_Achr9G29020_001, GSMUA_Achr9G29100_001,
GSMUA_Achr9G29190_001, GSMUA_Achr9G29320_001, GSMUA_Achr9G29390_001, GSMUA_Achr9G29392_001, GSMUA_Achr9G30350_001, GSMUA_Achr9G30440_001, GSMUA_Achr9G30770_001, GSMUA_Achr9G30810_001, GSMUA_Achr9G30970_001, GSMUA_AchrUn_randomG00170_001, GSMUA_AchrUn_randomG00950_001, GSMUA_AchrUn_randomG01130_001, GSMUA_AchrUn_randomG01190_001, GSMUA_AchrUn_randomG01300_001, GSMUA_AchrUn_randomG01410_001, GSMUA_AchrUn_randomG01430_001, GSMUA_AchrUn_randomG01650_001, GSMUA_AchrUn_randomG01830_001, GSMUA_AchrUn_randomG01940_001, GSMUA_AchrUn_randomG02510_001, GSMUA_AchrUn_randomG02590_001, GSMUA_AchrUn_randomG02690_001, GSMUA_AchrUn_randomG03500_001, GSMUA_AchrUn_randomG03710_001, GSMUA_AchrUn_randomG03780_001,
GSMUA_AchrUn_randomG04420_001, GSMUA_AchrUn_randomG04440_001, GSMUA_AchrUn_randomG04460_001, GSMUA_AchrUn_randomG04560_001, GSMUA_AchrUn_randomG04610_001, GSMUA_AchrUn_randomG04650_001, GSMUA_AchrUn_randomG04720_001, GSMUA_AchrUn_randomG04870_001, GSMUA_AchrUn_randomG05080_001, GSMUA_AchrUn_randomG05220_001, GSMUA_AchrUn_randomG06010_001, GSMUA_AchrUn_randomG07110_001, GSMUA_AchrUn_randomG07760_001, GSMUA_AchrUn_randomG07850_001, GSMUA_AchrUn_randomG08210_001, GSMUA_AchrUn_randomG08240_001, GSMUA_AchrUn_randomG08690_001, GSMUA_AchrUn_randomG08740_001, GSMUA_AchrUn_randomG08800_001, GSMUA_AchrUn_randomG09030_001, GSMUA_AchrUn_randomG09132_001, GSMUA_AchrUn_randomG09140_001, GSMUA_AchrUn_randomG09260_001, GSMUA_AchrUn_randomG09350_001, GSMUA_AchrUn_randomG09620_001,
GSMUA_AchrUn_randomG09840_001, GSMUA_AchrUn_randomG09980_001, GSMUA_AchrUn_randomG10230_001, GSMUA_AchrUn_randomG10890_001, GSMUA_AchrUn_randomG11660_001, GSMUA_AchrUn_randomG12110_001, GSMUA_AchrUn_randomG12260_001, GSMUA_AchrUn_randomG12300_001, GSMUA_AchrUn_randomG12400_001, GSMUA_AchrUn_randomG13192_001, GSMUA_AchrUn_randomG13350_001, GSMUA_AchrUn_randomG13380_001, GSMUA_AchrUn_randomG13500_001, GSMUA_AchrUn_randomG13550_001, GSMUA_AchrUn_randomG13910_001, GSMUA_AchrUn_randomG14270_001, GSMUA_AchrUn_randomG14930_001, GSMUA_AchrUn_randomG15130_001, GSMUA_AchrUn_randomG15170_001, GSMUA_AchrUn_randomG15380_001, GSMUA_AchrUn_randomG15970_001, GSMUA_AchrUn_randomG16060_001, GSMUA_AchrUn_randomG16110_001, GSMUA_AchrUn_randomG16250_001, GSMUA_AchrUn_randomG16880_001,
GSMUA_AchrUn_randomG17760_001, GSMUA_AchrUn_randomG17930_001, GSMUA_AchrUn_randomG18110_001, GSMUA_AchrUn_randomG18140_001, GSMUA_AchrUn_randomG18580_001, GSMUA_AchrUn_randomG18670_001, GSMUA_AchrUn_randomG18840_001, GSMUA_AchrUn_randomG19360_001, GSMUA_AchrUn_randomG19670_001, GSMUA_AchrUn_randomG20170_001, GSMUA_AchrUn_randomG20190_001, GSMUA_AchrUn_randomG20330_001, GSMUA_AchrUn_randomG20700_001, GSMUA_AchrUn_randomG21970_001, GSMUA_AchrUn_randomG22600_001, GSMUA_AchrUn_randomG23070_001, GSMUA_AchrUn_randomG23520_001, GSMUA_AchrUn_randomG24600_001, GSMUA_AchrUn_randomG25200_001, GSMUA_AchrUn_randomG25230_001, GSMUA_AchrUn_randomG25430_001, GSMUA_AchrUn_randomG25970_001, GSMUA_AchrUn_randomG26420_001, GSMUA_AchrUn_randomG27050_001, GSMUA_AchrUn_randomG27560_001,
GSMUA_AchrUn_randomG27760_001, GSMUA_AchrUn_randomG27910_001
